DTTP biosynthesis in Streptomyces jumonjinensis

Class: Pyrimidine metabolism. Proteins placed by automatic annotation (unreviewed entries).

Member: thymidylate synthase (FAD) (EC 2.1.1.148). Genes: thyX (FF041_01085, A0A646K9M6)
  dUMP + (6R)-5,10-methylene-5,6,7,8-tetrahydrofolate + NADPH + H(+) = dTMP + (6S)-5,6,7,8-tetrahydrofolate + NADP(+) [RHEA:29043]
